L-alanine degradation via transaminase pathway in Mytilinidion resinicola

Class: Amino-acid degradation. Proteins placed by automatic annotation (unreviewed entries).

Other members. Genes: BDZ99DRAFT_428631 (A0A6A6Y406)
